DTDP-L-rhamnose biosynthesis in Bacillus taeanensis

Class: Carbohydrate biosynthesis. Proteins placed by automatic annotation (unreviewed entries).

Member: dTDP-4-dehydrorhamnose 3,5-epimerase (EC 5.1.3.13). Genes: rfbC (DS031_14185, A0A366XRY0)
  dTDP-4-dehydro-6-deoxy-alpha-D-glucose = dTDP-4-dehydro-beta-L-rhamnose [RHEA:16969]
Other members. Genes: rfbD (DS031_14175, A0A366XRB7)
